Organism: Setaria italica
Source: MapMan bin assignment (PLAZA 5.0)

Subgroup 1 (2):
Seita.5G327000, Seita.9G041700

Subgroup 2 (4):
Seita.4G207100, Seita.6G221800, Seita.7G028300, Seita.2G140000

Subgroup 3 (3):
Seita.1G332000, Seita.4G082600, Seita.7G266300

Subgroup 4 (1):
Seita.8G145800

MapMan bin: Lipid metabolism > lipid degradation > triacylglycerol lipase activities > diacyl-/triacylglycerol lipase activities
Identifier: 5.7.1.2
Parent bin: Lipid metabolism > lipid degradation > triacylglycerol lipase activities
Child terms with annotated genes: Lipid metabolism > lipid degradation > triacylglycerol lipase activities > diacyl-/triacylglycerol lipase activities > lipase (Patatin/SDP) (2); Lipid metabolism > lipid degradation > triacylglycerol lipase activities > diacyl-/triacylglycerol lipase activities > lipase (LIP) (4); Lipid metabolism > lipid degradation > triacylglycerol lipase activities > diacyl-/triacylglycerol lipase activities > lipase (OBL) (3); Lipid metabolism > lipid degradation > triacylglycerol lipase activities > diacyl-/triacylglycerol lipase activities > lipase (ATGL) (1)
